EMBL GEMs Stenotrophomonas panacihumi JCM 16536: Aromatic Compound degradation
Organism: Stenotrophomonas panacihumi JCM 16536
6 reactions and 1 gene.
The model file names no subsystems; reactions are grouped by the subsystem or pathway that their identifiers have in BiGG, VMH, KEGG or MetaCyc, so a group may be only a fragment of its pathway.

1. 4-hydroxybenzoate--coenzyme A ligase, EC 6.2.1.27
   4-Hydroxybenzoate + ATP + CoA → AMP + Diphosphate + 4 hydroxybenoyl CoA  (cytosol)

2. Succinyl:4-hydroxybenzoate CoA transferase
   4-Hydroxybenzoate + Succinyl-CoA ⇌ Succinate + 4 hydroxybenoyl CoA  (cytosol)
   Genes: WP_057642465.1

3. Succinyl:benzoate CoA transferase
   4 H+ + Succinyl-CoA + Benzoate ⇌ Succinate + Benzoyl-CoA  (cytosol)
   Genes: WP_057642465.1

4. Benzoylsuccinyl-CoA thiolase
   CoA + 4 H+ + O-Succinylbenzoyl-CoA ⇌ Succinyl-CoA + Benzoyl-CoA  (cytosol)

5. Benzyl alcohol dehydrogenase, EC 1.1.1.90
   NAD+ + Benzyl alcohol ⇌ H+ + NADH + Benzaldehyde  (cytosol)

6. Benzaldehyde dehydrogenase, EC 1.2.1.29
   H2O + NAD+ + Benzaldehyde → 2 H+ + NADH + Benzoate  (cytosol)